Subunit: TRIB1
Organism: Homo sapiens

Predicted complexes listed under this subunit:
- STK40, TRIB1 [hu.MAP]
- ETV5, ETV1, DET1, STK40, COP1, TRIB2, TRIB1 [hu.MAP3]